MapMan bin: Vesicle trafficking > exocytic trafficking
Species: Eucalyptus grandis
Database: MapMan bin assignment (PLAZA 5.0)
Identifier: 22.5
Parent bin: Vesicle trafficking
Child terms with annotated genes: Vesicle trafficking > exocytic trafficking > Exocyst complex (31); Vesicle trafficking > exocytic trafficking > exocytosis regulation (10); Vesicle trafficking > exocytic trafficking > secretory vesicle trafficking (5)

Vesicle trafficking > exocytic trafficking > Exocyst complex (31):
Eucgr.E01884, LOC104415243, LOC104417319, LOC104419422, LOC104420579, LOC104421151, LOC104423862, LOC104423863, LOC104423864, LOC104423865, LOC104423866, LOC104425756, LOC104426505, LOC104427799, LOC104432777, LOC104433590, LOC104433708, LOC104437184, LOC104437344, LOC104443405, LOC104443808, LOC104444601, LOC104447016, LOC104450673, LOC104450679,
LOC104450802, LOC104450865, LOC104451118, LOC104455635, LOC104455826, LOC104456742

Vesicle trafficking > exocytic trafficking > exocytosis regulation (10):
Eucgr.H04425, Eucgr.L01445, LOC104416527, LOC104421573, LOC104422733, LOC104424869, LOC104427641, LOC104442382, LOC104445317, LOC104453551

Vesicle trafficking > exocytic trafficking > secretory vesicle trafficking (5):
- LOC104447070 (protein TRANSPARENT TESTA 9)
- LOC104437370 (protein YIPF6 homolog)
- LOC104415550 (protein YIPF1 homolog)
- LOC104435915 (protein TRANSPARENT TESTA 9)
- LOC104428240 (Golgi apparatus membrane protein-like protein ECHIDNA)
